Flurazepam Action Pathway (SMP0126129)

Organism: Homo sapiens
Category: Drug Action

Description:
Flurazepam is a long-acting benzodiazepine with a rapid onset of action that is commonly used to treat insomnia. It can be found under the brand name Dalmane, and it is a benzodiazepine derivative used mainly as a hypnotic. It does not appear to decrease dream time as measured by rapid eye movements (REM). Furthermore, it decreases sleep latency and number of awakenings for a consequent increase in total sleep time. Flurazepam binds to an allosteric site on GABA-A receptors. Binding potentiates the action of GABA on GABA-A receptors by opening the chloride channel within the receptor, causing chloride influx and hyperpolarization. Flurazepam generates an active metabolite, N-desalkylflurazepam, with a very long elimination half-life. Flurazepam could be therefore unsuitable as a sleeping medication for some individuals due to next-day sedation; however, this same effect may also provide next-day anxiety relief. Residual 'hangover' effects after nighttime administration of flurazepam, such as sleepiness, impaired psychomotor and cognitive functions, may persist into the next day, which may impair the ability of users to drive safely and increase risks of falls and hip fractures. Some side effects of using flurazepam may include drowsiness, dizziness, headache, and nausea.

Reactions among these elements:
1. Adenosine triphosphate => cAMP + Pyrophosphate; catalysed by Adenylate cyclase type 1 (ADCY1), Adenylyl cyclase complex (ADCY1, ADCY2, ADCY3, ADCY5, ADCY6, ADCY7, ADCY8, ADCY9, ADCY4)
2. Adenosine triphosphate => cAMP + 2 Phosphate; catalysed by Adenylate cyclase type 1 (ADCY1)
3. L-Glutamic acid <=> γ-Aminobutyric acid + Carbon dioxide; catalysed by Glutamate decarboxylase 1 (GAD1)

Proteins:
Gamma-aminobutyric acid receptor subunit beta-2 (GABRB2, P47870); Gamma-aminobutyric acid receptor subunit gamma-2 (GABRG2, P18507); Gamma-aminobutyric acid receptor subunit alpha-1 (GABRA1, P14867); Adenylate cyclase type 1 (ADCY1, Q08828); Vesicular inhibitory amino acid transporter (SLC32A1, Q9H598); Voltage-dependent P/Q-type calcium channel subunit alpha-1A (CACNA1A, O00555); Glutamate decarboxylase 1 (GAD1, Q99259)

Genes in the diagram:
GABBR2

Compounds and other labels in the diagram:
Adenosine triphosphate; Calcium; Carbon dioxide; Chloride ion; Flurazepam; L-Glutamic acid; Ligand; Magnesium; Pyridoxal 5'-phosphate; Pyrophosphate; γ-Aminobutyric acid

References:
PMID 29126136, PMID 2570451, PMID 3034628, PMID 2465923, PMID 15489334, PMID 2847710, PMID 25124326, PMID 27789573, PMID 8264558, PMID 11328646, PMID 16924025, PMID 20485450, PMID 8088791, PMID 1549570, PMID 1683462, PMID 24482543